Pathway: Polyketide sugar unit biosynthesis - Thiomicrolovo immobilis
KEGG pathway timm00523
Organism: Thiomicrolovo immobilis (Prokaryotes > Bacteria > Campylobacterota > Thiomicrolovo)
Genes are placed on KEGG's reference pathway by orthology. The organism may not use every step.
Only part of this genome's gene assignments is listed here.
Class: Metabolism > Metabolism of terpenoids and polyketides

dTDP-L-Rha biosynthesis, Glc-1P => dTDP-L-Rha (module M00793, complete in this genome)
1. D-Glucose 1-phosphate => dTDP-glucose. Reaction R02328.
2. dTDP-glucose => dTDP-4-oxo-6-deoxy-D-glucose. dTDP-glucose <=> dTDP-4-oxo-6-deoxy-D-glucose + H2O (R06513, EC 4.2.1.46). Catalysed by dTDP-glucose 4,6-dehydratase: rfbB (WCX72_11625).
3. dTDP-4-oxo-6-deoxy-D-glucose => dTDP-4-dehydro-beta-L-rhamnose. Reaction R06514.
4. dTDP-4-dehydro-beta-L-rhamnose => dTDP-L-rhamnose. dTDP-L-rhamnose + NADP+ <=> dTDP-4-dehydro-beta-L-rhamnose + NADPH + H+ (R02777, EC 1.1.1.133). Catalysed by dTDP-4-dehydrorhamnose reductase: rfbD (WCX72_11630).

Modules complete in this genome
* dTDP-L-Rha biosynthesis, Glc-1P => dTDP-L-Rha (M00793)
